# Carbohydrate metabolism > sucrose metabolism > biosynthesis > cytosolic triose-phosphate isomerase

Organism: Triticum aestivum
Source: MapMan bin assignment (PLAZA 5.0)

Genes assigned to this bin (5):
- LOC123060138 (triosephosphate isomerase, cytosolic)
- LOC123062549 (triosephosphate isomerase, cytosolic)
- LOC123068613 (triosephosphate isomerase, cytosolic)
- LOC123071379 (triosephosphate isomerase, cytosolic)
- LOC542987 (triosephosphate isomerase, cytosolic)

Identifier: 3.1.2.1
Parent bin: Carbohydrate metabolism > sucrose metabolism > biosynthesis
